UMP biosynthesis via salvage pathway in Lysinibacillus halotolerans

Class: Pyrimidine metabolism. Proteins placed by automatic annotation (unreviewed entries).

Sub-pathway: UMP from uracil
Step 1 of 1: uracil phosphoribosyltransferase (EC 2.4.2.9). Genes: upp (EC501_06395, A0A3M8HBY1)
  UMP + diphosphate = 5-phospho-alpha-D-ribose 1-diphosphate + uracil [RHEA:13017]

Sub-pathway: UMP from uridine
Step 1 of 1: uridine/cytidine kinase (EC 2.7.1.48). Genes: udk (EC501_05985, A0A3M8HC73)
  uridine + ATP = UMP + ADP + H(+) [RHEA:16825]
  cytidine + ATP = CMP + ADP + H(+) [RHEA:24674]
